Pyrimidine biosynthesis in Globicatella sanguinis UMB0514

Genome GCF_002847845.2 (Bacilli); 6 of 10 orthologous groups present.

- PyrD, Dihydroorotate dehydrogenase (COG0167; EC 1.3.5.2): CYJ72_RS05290 (WP_284630834.1, 310 aa), CYJ72_RS07715 (WP_284629111.1, 267 aa)
- PyrE, Orotate phosphoribosyltransferase (COG0461; EC 2.4.2.10): CYJ72_RS03280 (WP_101814058.1, 213 aa)
- PyrF, Orotidine-5'-phosphate decarboxylase (COG0284; EC 4.1.1.23): CYJ72_RS03285 (WP_284630447.1, 242 aa)
- Adk, Adenylate kinase (COG0563; EC 2.7.4.3): CYJ72_RS05610 (WP_257876998.1, 154 aa), CYJ72_RS05615 (WP_284630857.1, 53 aa), CYJ72_RS07245 (WP_101813077.1, 216 aa)
- PyrH, Uridylate kinase (COG0528; EC 2.7.4.22): CYJ72_RS00120 (WP_066123982.1, 241 aa)
- Ndk, Nucleoside diphosphate kinase (COG0105; EC 2.7.4.6): CYJ72_RS05185 (WP_284630825.1, 133 aa)
Not found in this genome: PyrB (COG0540), PyrC (COG0418), AllB (COG0044), PyrG (COG0504)
